Biosynthesis of various plant secondary metabolites - Hujiaoplasma nucleasis
KEGG pathway tbk00999
Organism: Hujiaoplasma nucleasis (Prokaryotes > Bacteria > Mycoplasmatota > Hujiaoplasma)
The steps and any description are KEGG's general ones. This genome's genes are matched to them by orthology.
Class: Metabolism > Biosynthesis of other secondary metabolites

## Reactions
L-Methionine => S-Adenosyl-L-methionine. Orthophosphate + Diphosphate + S-Adenosyl-L-methionine <=> ATP + L-Methionine + H2O (R00177, EC 2.5.1.6). Catalysed by S-adenosylmethionine synthetase: HF295_03875, HF295_04650.
cis-beta-D-Glucosyl-2-hydroxycinnamate => cis-2-Hydroxycinnamate. cis-beta-D-Glucosyl-2-hydroxycinnamate + H2O <=> cis-2-Hydroxycinnamate + D-Glucose (R04998, EC 3.2.1.21). Catalysed by beta-glucosidase: HF295_01175, HF295_08060.
